Lipopolysaccharide biosynthesis in Chryseobacterium taeanense

Class: Bacterial outer membrane biogenesis. Proteins placed by automatic annotation (unreviewed entries).

Member: 3-deoxy-8-phosphooctulonate synthase (EC 2.5.1.55). Genes: SAMN05421846_11637 (A0A1G8P1W1)
  D-arabinose 5-phosphate + phosphoenolpyruvate + H2O = 3-deoxy-alpha-D-manno-2-octulosonate-8-phosphate + phosphate [RHEA:14053]
